NAD biosynthesis I (from aspartate)

Organism: Ostreococcus lucimarinus
Source: Plant Reactome R-OLU-1119384

Inferred computationally, by protein orthology, from the curated rice pathway; names of forms and residue numbers follow that pathway's proteins.

Parent pathway: Cofactor biosyntheses

Steps, following the curated links (steps without a link are placed after those that make their inputs):

(1) O2+L-aspartate->H2O2+iminoaspartate
Inputs: L-Asp [cytosol] + O2 [cytosol]
Outputs: iminoaspartate [cytoplasm] + H2O2 [cytosol]
Enzyme or catalyst: OSTLU_24902 [cytosol], oxidoreductase activity, acting on the CH-NH2 group of donors, oxygen as acceptor (EC 1.4.3)
Where:
  L-Asp = L-aspartate(1-)
  iminoaspartate = iminoaspartic acid
Followed by: step 2

(2) iminoaspartate+dihydroxy-acetone-phosphate->quinolinate+H2O+phosphate
Inputs: iminoaspartate [cytoplasm] + DHAP [cytosol]
Outputs: 2 H2O [cytosol] + Pi [cytosol] + QUIN [cytosol]
Enzyme or catalyst: OSTLU_28143 [cytosol], quinolinate synthetase A activity
Where:
  DHAP = glycerone phosphate(2-)
  QUIN = quinolinate(2-)
Followed by: step 3

(3) Nicotinate-nucleotide pyrophosphorylase (carboxylating)
Inputs: PRPP + QUIN
Outputs: CO2 + PPi + NAMN
Compartment: cytosol
Enzyme or catalyst: OSTLU_33946, nicotinate-nucleotide diphosphorylase (carboxylating) activity (EC 2.4.2.19)
Where:
  PRPP = 5-O-phosphonato-alpha-D-ribofuranosyl diphosphate(5-)
  NAMN = nicotinate D-ribonucleotide(2-)

(4) NAD(+) synthetase (glutamine-hydrolysing)
Inputs: ATP + H2O + L-Gln + NAAD
Outputs: AMP + L-Glu + NAD+ + PPi
Compartment: cytosol
Enzyme or catalyst: OSTLU_33475, NAD+ synthase (glutamine-hydrolyzing) activity (EC 6.3.5.1)
Where:
  L-Gln = L-glutamine zwitterion
  NAAD = deamido-NAD(2-)
  L-Glu = L-glutamate(1-)

Participating genes (4): OSTLU_24902, OSTLU_28143, OSTLU_33475, OSTLU_33946